EMBL GEMs Marinobacter segnicrescens CGMCC 1 6489, a genome-scale metabolic model of Marinobacter segnicrescens CGMCC 1 6489: subsystems with one or two reactions
The model file names no subsystems; reactions are grouped by the subsystem or pathway that their identifiers have in BiGG, VMH, KEGG or MetaCyc, so a group may be only a fragment of its pathway.

1. 3-oxoadipyl-CoA thiolase, EC 2.3.1.174
   CoA + 3-Oxoadipyl-CoA → Acetyl-CoA + Succinyl-CoA  (cytosol)
   Genes: WP_091851102.1 or WP_091851565.1
Subsystem: Benzoate degradation

1. 4 carboxy 2 hydroxymuconate 6 semialdehyde dehydrogenase, EC 1.2.1.60
   H2O + NAD+ + 2-Hydroxy-5-carboxymethylmuconate-Semialdehyde → 2 H+ + NADH + 5-Carboxymethyl-2-hydroxymuconate  (cytosol)
2. 2-hydroxyhepta-2,4-diene-1,7-dioate isomerase
   2-Hydroxyhepta-2-4-dienedioate ⇌ 2-Oxohept-3-ene-1,7-dioate  (cytosol)
   Genes: WP_091852525.1
Subsystem: Tyrosine metabolism

1. Phosphoacetylglucosamine mutase, EC 5.4.2.3
   N-Acetyl-D-glucosamine 6-phosphate ⇌ N-Acetyl-D-glucosamine 1-phosphate  (cytosol)
Subsystem: Aminosugars metabolism

1. Acylphosphatase (2), EC 3.6.1.7
   Acetyl phosphate + H2O → Acetate + H+ + Phosphate  (cytosol)
   Genes: WP_091849231.1
Subsystem: Pyruvate Met

1. Deoxycytidine kinase, EC 2.7.1.145, 2.7.1.213, 2.7.1.74
   ATP + Deoxycytidine → ADP + DCMP + H+  (cytosol)
2. Uricase, EC 1.7.3.3
   2 H2O + O2 + Urate → Allantoin + CO2 + Hydrogen peroxide  (cytosol)
Subsystem: Nucleotides and nucleic acids

1. 4 amino 5 hydroxymethyl 2 methylpyrimidine synthetase
   5-amino-1-(5-phospho-D-ribosyl)imidazole + 2 H+ → 4-Amino-5-hydroxymethyl-2-methylpyrimidine + Glycolaldehyde + Phosphate  (cytosol)
Subsystem: Thiamine metabolism

1. Phosphoribosylaminoimidazole carboxylase, EC 4.1.1.21
   5-amino-1-(5-phospho-D-ribosyl)imidazole + CO2 ⇌ 5-amino-1-(5-phospho-D-ribosyl)imidazole-4-carboxylate + H+  (cytosol)
   Genes: WP_091849682.1 and WP_091849684.1
Subsystem: IMP Biosynthesis

1. Alcohol dehydrogenase  glycerol  NADP, EC 1.1.1.72
   D-Glyceraldehyde + H+ + NADPH → Glycerol + NADP+  (cytosol)
   Genes: WP_091849202.1 or WP_091855188.1
2. D-Glyceraldehyde dehydrogenase, EC 1.2.1.3
   D-Glyceraldehyde + H2O + NAD+ → (R)-Glycerate + 2 H+ + NADH  (cytosol)
   Genes: WP_091849637.1
Subsystem: Glycerolipid metabolism

1. Aldehyde dehydrogenase  formaldehyde  NAD, EC 1.2.1.46
   Formaldehyde + H2O + NAD+ → Formate + 2 H+ + NADH  (cytosol)
   Genes: WP_091848912.1 or WP_091849637.1 or WP_091852999.1
Subsystem: Redox Metabolism

1. Betaine-aldehyde dehydrogenase, EC 1.2.1.8
   Betaine aldehyde + H2O + NADP+ → Glycine betaine + 2 H+ + NADPH  (cytosol)
Subsystem: Alternate Carbon and Nitrogen source, Amines and Polyamines Metabolism

1. Catechol 2 3 dioxygenase, EC 1.13.11.2
   O2 + Catechol → 2-Hydroxymuconate semialdehyde  (cytosol)
2. 2 hydroxymuconic semi aldehyde, EC 3.7.1.9
   H2O + 2-Hydroxymuconate semialdehyde → Formate + 2 H+ + 2-Oxopent-4-enoate  (cytosol)
   Genes: WP_091851147.1
Subsystem: Aromatic Compounds Degradation, Toluene Pathway

1. Cellobiose phosphorylase, EC 2.4.1.20
   Phosphate + Cellobiose ⇌ D-Glucose 1-phosphate + D-Glucose  (cytosol)
Subsystem: Cellulose Metabolism

1. Choline dehydrogenase  FAD dependent, EC 1.1.99.1
   Choline + FAD → Betaine aldehyde + FADH2  (cytosol)
   Genes: WP_091848350.1
Subsystem: Other function

1. Deoxyadenosine kinase, EC 2.7.1.76
   ATP + Deoxyadenosine → ADP + DAMP + H+  (cytosol)
2. Deoxyguanosine kinase, EC 2.7.1.113, 2.7.1.145, 2.7.1.74
   ATP + Deoxyguanosine → ADP + DGMP + H+  (cytosol)
Subsystem: Purine metabolism

1. DCTP deaminase, EC 3.5.4.13
   CTP + H+ + H2O → Ammonium + UTP  (cytosol)
   Genes: WP_091848417.1
Subsystem: Pyrimidine metabolism

1. 1,2-Dihydroxy-1,2-dihydrophenylacetyl-CoA Hydratase/Isomerase/Ketothiolase complex
   CoA + 2 H2O + 1,2-Dihydroxy-1,2-dihydrophenylacetyl-CoA → (3S)-3-Hydroxyadipyl-CoA + Acetyl-CoA + H+ + H2  (cytosol)
   Genes: (WP_091850715.1 and WP_091851565.1 and WP_091853423.1) or (WP_091851565.1 and WP_091853423.1 and WP_091853437.1)
Subsystem: Phenylacetyl-CoA pathway

1. Ferredoxin---NADP+ reductase, EC 1.18.1.2
   H+ + NADP+ + 2 Reduced ferredoxin ⇌ NADPH + 2 Oxidized ferredoxin  (cytosol)
Subsystem: Photosynthesis

1. Glycerol-3-phosphate dehydrogenase (FAD), EC 1.1.99.5
   FAD + Glycerol 3-phosphate → Dihydroxyacetone phosphate + FADH2  (cytosol)
   Genes: WP_091849304.1 or WP_091853713.1
Subsystem: Central Metabolism

1. GGLUCT2
   5 L Glutamyl L alanine → L-Alanine + 5-Oxoproline  (cytosol)
Subsystem: Membrane Metabolism

1. Beta-glucuronidase (tryptophanyl)
   H2O + Tryptophanyl-beta-D-glucuronide → D-Glucuronate + H+ + L-Tryptophan  (cytosol)
2. Glucuronosyltransferase (tryptophanyl)
   L-Tryptophan + UDP-D-glucuronate ⇌ UDP + Tryptophanyl-beta-D-glucuronide  (cytosol)
Subsystem: Galactose metabolism

1. Glycolate oxidase, EC 1.1.3.15
   Glycolate + O2 → Glyoxylate + Hydrogen peroxide  (cytosol)
   Genes: WP_091853710.1 or (WP_091854566.1 and WP_091854568.1 and WP_091854570.1)
2. Glyoxylate oxidase
   Glyoxylate + H2O + NAD+ → 2 H+ + NADH + Oxalate  (cytosol)
   Genes: WP_091849637.1
Subsystem: Glyoxylate and dicarboxylate metabolism

1. Glutathione peridoxase, EC 1.11.1.9
   2 Reduced glutathione + Hydrogen peroxide → Oxidized glutathione + 2 H2O  (cytosol)
   Genes: WP_091853517.1 or WP_091855232.1
2. 5-Oxoproline amidohydrolase (ATP-hydrolysing) (ir), EC 3.5.2.9
   ATP + 2 H2O + 5-Oxoproline → ADP + L-Glutamate + H+ + Phosphate  (cytosol)
Subsystem: Glutathione metabolism

1. G glutamyltransferase, EC 2.3.2.2
   L-Alanine + Reduced glutathione → Cys-Gly + 5 L Glutamyl L alanine  (cytosol)
   Genes: WP_091848377.1
Subsystem: Other Amino Acid Metabolism

1. HCO3 equilibration reaction, EC 4.2.1.1
   CO2 + H2O ⇌ H+ + Bicarbonate  (cytosol)
   Genes: WP_091849125.1 (can also be spontaneous)
Subsystem: Butanoate metabolism

1. Hydroxymethylglutaryl-CoA lyase, EC 4.1.3.4
   Hydroxymethylglutaryl CoA → Acetoacetate + Acetyl-CoA  (cytosol)
   Genes: WP_091853699.1
Subsystem: Terpenoid backbone biosynthesis

1. Potassium transport out via proton antiport
   Potassium [cytosol] + H+ [extracellular space] → H+ [cytosol] + Potassium [extracellular space]
   Genes: WP_091851374.1 or WP_091851380.1 or WP_091851383.1 or WP_091851388.1 or WP_091851464.1
Subsystem: Channel-type facilitator

1. Alpha glucosidase, EC 3.2.1.20
   H2O + Maltose → 2 D-Glucose  (cytosol)
Subsystem: Starch and sucrose metabolism

1. Mannose 1 phosphate guanylyltransferase, EC 2.7.7.13
   GTP + H+ + D-Mannose 1-phosphate → GDP-D-mannose + Diphosphate  (cytosol)
   Genes: WP_091851217.1
Subsystem: Fructose and mannose metabolism

1. 5-Methylcytosine aminohydrolase, EC 3.5.4.1
   H+ + H2O + 5-Methylcytosine ⇌ Ammonium + Thymine  (cytosol)
   Genes: WP_091853820.1
Subsystem: Nucleotide Metabolism

1. 2C-methyl-D-erythritol 2,4 cyclodiphosphate dehydratase
   2-C-methyl-D-erythritol 2,4-cyclodiphosphate + H+ → 1-hydroxy-2-methyl-2-(E)-butenyl 4-diphosphate + H2O  (cytosol)
   Genes: WP_091848269.1
Subsystem: Polyprenyl Metabolism

1. Mannitol dehydrogenase (fructose), EC 1.1.1.67
   NAD+ + D-Mannitol → D-Fructose + H+ + NADH  (cytosol)
2. Mannitol dehydrogenase, EC 1.1.1.255
   NAD+ + D-Mannitol ⇌ H+ + D-Mannose + NADH  (cytosol)
Subsystem: Mannitol Metabolism

1. Ammomnium proton dissociation
   H+ + Ammonia ⇌ Ammonium  (cytosol)
   Genes: none (spontaneous)
Subsystem: Other

1. Nucleoside-triphosphatase (ATP), EC 3.6.4.9
   ATP + H2O → ADP + H+ + Phosphate  (cytosol)
   Genes: WP_091852457.1 or WP_091854193.1 or WP_091854293.1
2. ATP maintenance requirement, EC 3.6.1.15, 3.6.1.3, 3.6.1.5
   ATP + H2O → ADP + H+ + Phosphate  (cytosol)
   Genes: none (spontaneous)
Subsystem: Biomass and maintenance functions

1. 2-Oxobutanoate dehydrogenase, cytosolic
   2-Oxobutanoate + CoA + NAD+ → CO2 + NADH + Propanoyl-CoA  (cytosol)
   Genes: WP_091849067.1 and WP_091849068.1 and WP_091849069.1 and WP_091851765.1
2. SER AL, EC 4.3.1.19
   L-Serine → H+ + Pyruvate + Ammonia  (cytosol)
   Genes: WP_091848758.1
Subsystem: Glycine, serine and threonine metabolism

1. Phenylacetic acid transport via outer membrane porin
   Phenylacetic acid [extracellular space] ⇌ Phenylacetic acid [periplasm]
   Genes: WP_091848220.1
Subsystem: Aromatic Acid Breakdown

1. Pyruvate dehydrogenase (lipoamide), EC 1.2.4.1
   H+ + Pyruvate + Lipoamide → CO2 + S-Acetyldihydrolipoamide  (cytosol)
   Genes: WP_091848650.1 or WP_091854546.1
2. Pyruvate dehydrogenase (dihydrolipoamide) reversible, EC 2.3.1.12
   CoA + S-Acetyldihydrolipoamide ⇌ Acetyl-CoA + Dihydrolipoamide  (cytosol)
   Genes: WP_091854548.1
Subsystem: Gluconeogenesis

1. Phenylacetyl-CoA oxygenase/reductase
   H2 + O2 + Phenylacetyl-CoA → 1,2-Dihydroxy-1,2-dihydrophenylacetyl-CoA  (cytosol)
   Genes: WP_091853429.1 and WP_091853431.1 and WP_091853433.1 and WP_091853435.1 and WP_091853478.1
Subsystem: Phenylalanine metabolism

1. Polyphosphate kinase
   ATP + Diphosphate → ADP + Inorganic triphosphate  (cytosol)
   Genes: WP_091851902.1 or WP_091853285.1
2. Polyphosphate kinase
   ATP + Phosphate → ADP + Diphosphate  (cytosol)
   Genes: WP_091851902.1
Subsystem: Respiration

1. Pyridoxine oxidase, EC 1.4.3.5
   O2 + Pyridoxine → Hydrogen peroxide + Pyridoxal  (cytosol)
   Genes: WP_091849158.1 or WP_091851733.1
Subsystem: Vitamin B6 metabolism

1. Pyridoxal oxidase, EC 1.4.3.5
   2 Hydrogen peroxide + Pyridoxamine → 2 H2O + Ammonium + 0.5 O2 + Pyridoxal  (cytosol)
   Genes: WP_091851733.1
Subsystem: Pyridoxine Metabolism

1. Raffinose hydrolase, EC 3.2.1.26
   H2O + Raffinose → D-Fructose + Melibiose  (periplasm)
Subsystem: Alternate Carbon source

1. D-sorbitol transport via PEP:Pyr PTS
   Phosphoenolpyruvate [cytosol] + D-Sorbitol [extracellular space] → Pyruvate [cytosol] + D-Sorbitol 6-phosphate [cytosol]
Subsystem: PEP-dependent transporter

1. Serine-pyruvate aminotransferase, EC 2.6.1.51
   Pyruvate + L-Serine ⇌ L-Alanine + Hydroxypyruvate  (cytosol)
   Genes: WP_091849037.1
Subsystem: Alanine, aspartate and glutamate metabolism

1. Succinyl-coA reductase (NADPH), EC 1.2.1.76
   H+ + NADPH + Succinyl-CoA ⇌ CoA + NADP+ + Succinic semialdehyde  (cytosol)
   Genes: WP_091850717.1
Subsystem: Oxidoreduction of electron transfer metabolites

1. Succinate transport via ABC system
   ATP [cytosol] + H2O [cytosol] + Succinate [extracellular space] → ADP [cytosol] + H+ [cytosol] + Phosphate [cytosol] + Succinate [cytosol]
   Genes: WP_091850418.1
Subsystem: SUCC transport

1. DTDP-4-dehydrorhamnose reductase, EC 1.1.1.133
   DTDP-L-rhamnose + NADP+ ⇌ DTDP-4-dehydro-6-deoxy-L-mannose + H+ + NADPH  (cytosol)
   Genes: WP_091849315.1
Subsystem: Lipopolysaccharide biosynthesis

1. Hydrogen peroxide reductase (thioredoxin), EC 1.11.1.16
   Hydrogen peroxide + Reduced thioredoxin → 2 H2O + Oxidized thioredoxin  (cytosol)
   Genes: (WP_091848782.1 and WP_091853850.1) or (WP_091851110.1 and WP_091853850.1) or (WP_091852848.1 and WP_091853850.1)
Subsystem: Cofactor and Prosthetic Group Metabolism

1. L-threonine transport via ABC system
   ATP [cytosol] + H2O [cytosol] + L-Threonine [extracellular space] → ADP [cytosol] + H+ [cytosol] + Phosphate [cytosol] + L-Threonine [cytosol]
   Genes: (WP_091848465.1 and WP_091848940.1 and WP_091850775.1 and WP_091854843.1 and WP_091854846.1) or (WP_091848880.1 and WP_091854930.1 and WP_091854932.1 and WP_091854933.1 and WP_091854935.1)
Subsystem: ATP-driven transport

1. Tryptophan transaminase, EC 2.6.1.27
   2-Oxoglutarate + L-Tryptophan ⇌ L-Glutamate + Indolepyruvate  (cytosol)
   Genes: WP_091848742.1 or WP_091852320.1
Subsystem: Tryptophan metabolism

1. Urease, EC 3.5.1.5
   2 H+ + H2O + Urea → CO2 + 2 Ammonium  (cytosol)
   Genes: (WP_091851405.1 and WP_091851408.1 and WP_091851411.1) or (WP_091851402.1 and WP_091851405.1 and WP_091851408.1 and WP_091851411.1 and WP_091851414.1 and WP_091851417.1 and WP_091851420.1)
Subsystem: UREA CYCLE

1. Urea transport via ABC system (periplasm)
   ATP [cytosol] + H2O [cytosol] + Urea [periplasm] → ADP [cytosol] + H+ [cytosol] + Phosphate [cytosol] + Urea [cytosol]
   Genes: WP_091851391.1 and WP_091851394.1 and WP_091851396.1 and WP_091851399.1 and WP_091851467.1
Subsystem: Transport, ABC system